Peptidoglycan recycling in endosymbiont of Escarpia spicata

Class: Cell wall biogenesis. Proteins placed by automatic annotation (unreviewed entries).

Member: anhydro-N-acetylmuramic acid kinase (EC 2.7.1.170). Genes: anmK (DIZ78_10700, A0A370DKI3)
  1,6-anhydro-N-acetyl-beta-muramate + ATP + H2O = N-acetyl-D-muramate 6-phosphate + ADP + H(+) [RHEA:24952]
Member: UDP-N-acetylmuramate L-alanyl-gamma-D-glutamyl-meso-2,6-diaminoheptanedioate ligase (EC 6.3.2.45). Genes: mpl (DIZ78_10790, A0A370DKJ2)
  UDP-N-acetyl-alpha-D-muramate + L-alanyl-gamma-D-glutamyl-meso-2,6-diaminopimelate + ATP = UDP-N-acetyl-alpha-D-muramoyl-L-alanyl-gamma-D-glutamyl-meso-2,6-diaminopimelate + ADP + phosphate + H(+) [RHEA:29563]
Other members. Genes: nagZ (DIZ78_08775, A0A370DN52)
